Organism: Oryza alta
Source: MapMan bin assignment (PLAZA 5.0)

Genes assigned to this bin (2):
- GWHGAZTO028340
- GWHGAZTO078084

MapMan bin: Vesicle trafficking > post-Golgi trafficking > vesicle tethering > GARP/EARP complexes > GARP-specific component VPS54
Identifier: 22.3.4.8.4
Parent bin: Vesicle trafficking > post-Golgi trafficking > vesicle tethering > GARP/EARP complexes
